Biotin biosynthesis in Paraburkholderia ultramafica

Class: Cofactor biosynthesis. Proteins placed by automatic annotation (unreviewed entries).

Sub-pathway: 7,8-diaminononanoate from 8-amino-7-oxononanoate (SAM route)
Step 1 of 1: adenosylmethionine--8-amino-7-oxononanoate transaminase (EC 2.6.1.62). Genes: bioA (LMG28614_04433, A0A6S7D5R3)
  (8S)-8-amino-7-oxononanoate + S-adenosyl-L-methionine = S-adenosyl-4-methylsulfanyl-2-oxobutanoate + (7R,8S)-7,8-diammoniononanoate [RHEA:16861]

Sub-pathway: biotin from 7,8-diaminononanoate
Step 1 of 2: dethiobiotin synthase (EC 6.3.3.3). Genes: bioD1 (LMG28614_04435, A0A6S7CSL0)
  (7R,8S)-7,8-diammoniononanoate + CO2 + ATP = (4R,5S)-dethiobiotin + ADP + phosphate + 3 H(+) [RHEA:15805]
Step 2 of 2: biotin synthase (EC 2.8.1.6). Genes: bioB (LMG28614_04436, A0A6S7BEH8)
  (4R,5S)-dethiobiotin + (sulfur carrier)-SH + 2 reduced [2Fe-2S]-[ferredoxin] + 2 S-adenosyl-L-methionine = (sulfur carrier)-H + biotin + 2 5'-deoxyadenosine + 2 L-methionine + 2 oxidized [2Fe-2S]-[ferredoxin] [RHEA:22060]

Not placed at a step:
Member: malonyl-[acyl-carrier protein] O-methyltransferase (EC 2.1.1.197). Genes: tam_3 (LMG28614_04913, A0A6S7C1C9)
  malonyl-[ACP] + S-adenosyl-L-methionine = malonyl-[ACP] methyl ester + S-adenosyl-L-homocysteine [RHEA:17105]
Member: 8-amino-7-oxononanoate synthase (EC 2.3.1.47). Genes: bioF_2 (LMG28614_04434, A0A6S7BE06)
  6-carboxyhexanoyl-[ACP] + L-alanine + H(+) = (8S)-8-amino-7-oxononanoate + holo-[ACP] + CO2 [RHEA:42288]
